Coenzyme metabolism > iron-sulfur cluster assembly machinery > mitochondrial ISC system > transfer phase > scaffold protein (NFU4/5)
Marchantia polymorpha, MapMan bin assignment (PLAZA 5.0)

Identifier: 7.11.2.2.2
Parent bin: Coenzyme metabolism > iron-sulfur cluster assembly machinery > mitochondrial ISC system > transfer phase

Genes assigned to this bin (1):
- Mapoly0010s0052
